Glycerophospholipid metabolism in Bifidobacterium vansinderenii

Class: Membrane lipid metabolism. Proteins placed by automatic annotation (unreviewed entries).

Member: glycerol-3-phosphate dehydrogenase [NAD(P)(+)] (EC 1.1.1.94); glycerol-3-phosphate dehydrogenase (NAD(+)) (EC 1.1.1.8). Genes: gpsA (Tam10B_1715, A0A229VWM2)
  sn-glycerol 3-phosphate + NAD(+) = dihydroxyacetone phosphate + NADH + H(+) [RHEA:11092]
  sn-glycerol 3-phosphate + NADP(+) = dihydroxyacetone phosphate + NADPH + H(+) [RHEA:11096]
